Organism: Aegilops tauschii
Source: MapMan bin assignment (PLAZA 5.0)

Genes assigned to this bin (4):
AET1Gv20367100, AET2Gv21235600, AET4Gv20748800, AET5Gv21237300

MapMan bin: Protein homeostasis > ubiquitin-proteasome system > N-degron pathways > Pro/N-degron pathway > GID ubiquitination complex > ubiquitin-conjugating component GID3
Identifier: 19.2.1.3.1.3
Parent bin: Protein homeostasis > ubiquitin-proteasome system > N-degron pathways > Pro/N-degron pathway > GID ubiquitination complex
